# Solute transport > carrier-mediated transport > IT superfamily

Organism: Lonicera japonica
Source: MapMan bin assignment (PLAZA 5.0)

Solute transport > carrier-mediated transport > IT superfamily > DASS family (6):
- Lj1A1241T64
- Lj1A331T23
- Lj2A539T42
- Lj2C539T5
- Lj5A234T82
- Lj9C349T1

Solute transport > carrier-mediated transport > IT superfamily > putative silicon efflux transporter (LSI2) (1):
Lj1A1002G28

Solute transport > carrier-mediated transport > IT superfamily > proton:sodium cation antiporter (NHD) (1):
Lj5A213T83

Solute transport > carrier-mediated transport > IT superfamily > phosphate transporter (PHO) (13):
- Lj3A1034T87
- Lj3A541T20
- Lj3C1022T8
- Lj3C542T3
- Lj4C113T12
- Lj4C113T13
- Lj4C113T2
- Lj6A769T88
- Lj6A783T49
- Lj6C627T2
- Lj6C784G16
- Lj8C307T10
- Lj8C307T2

Identifier: 24.2.7
Parent bin: Solute transport > carrier-mediated transport
Child terms with annotated genes: Solute transport > carrier-mediated transport > IT superfamily > DASS family (6); Solute transport > carrier-mediated transport > IT superfamily > putative silicon efflux transporter (LSI2) (1); Solute transport > carrier-mediated transport > IT superfamily > proton:sodium cation antiporter (NHD) (1); Solute transport > carrier-mediated transport > IT superfamily > phosphate transporter (PHO) (13)
